AGORA2 Bacteroides ovatus ERR1204053: Fatty acid synthesis
Organism: Bacteroides ovatus ERR1204053
110 reactions and 16 genes.

- 10-methyl-trans-undec-2-enoyl-ACP + H+ + NADH -> 10-methyl-undecanoyl-ACP + NAD+ in the cytosol. 10-methyl-trans-undec-2-enoyl-ACPNAD+ oxidoreductase (A-specific) (EC 1.3.1.9), encoded by ERR1204053.contigs.RAST.CDS.2007.
- 10-methyl-undecanoyl-ACP + H+ + Malonyl-[acyl-carrier protein] -> 12-methyl-3-oxo-tridecanoyl-ACP + acyl carrier protein + CO2 in the cytosol. 10-methyl-undecanoyl-ACPmalonyl-[acyl-carrier-protein] C-acyltransferase (decarboxylating) (EC 2.3.1.41), encoded by (ERR1204053.contigs.RAST.CDS.2667 or ERR1204053.contigs.RAST.CDS.397) and (ERR1204053.contigs.RAST.CDS.2987 or ERR1204053.contigs.RAST.CDS.1913 or ERR1204053.contigs.RAST.CDS.2989).
- 12-methyl-3-oxo-tridecanoyl-ACP + H+ + NADPH <-> 12-methyl-3-hydroxy-tridecanoyl-ACP + NADP+ in the cytosol. 12-methyl-3-oxo-tridecanoyl-ACPNADP+ oxidoreductase (EC 1.1.1.100), encoded by ERR1204053.contigs.RAST.CDS.2996 or ERR1204053.contigs.RAST.CDS.3440 or ERR1204053.contigs.RAST.CDS.1421 or ERR1204053.contigs.RAST.CDS.2986.
- acyl carrier protein + CO2 + H2O + Myristoyl-ACP (n-C14:0ACP) + 2 NADP+ -> Dodecanoyl-ACP (n-C12:0ACP) + 3 H+ + Malonyl-[acyl-carrier protein] + 2 NADPH in the cytosol. Fatty-acyl-ACP synthase (n-C14:0ACP), reversed, no gene assigned.
- Dodecanoyl-ACP (n-C12:0ACP) + H+ + Malonyl-[acyl-carrier protein] -> 3-Oxotetradecanoyl-[acyl-carrier protein] + acyl carrier protein + CO2 in the cytosol. 3-oxoacyl-[acyl-carrier-protein] synthase (n-C14:0) (EC 2.3.1.41), encoded by ((ERR1204053.contigs.RAST.CDS.2989 or ERR1204053.contigs.RAST.CDS.1913 or ERR1204053.contigs.RAST.CDS.2987) and (ERR1204053.contigs.RAST.CDS.2667 or ERR1204053.contigs.RAST.CDS.397)) or ERR1204053.contigs.RAST.CDS.2995.
- 3-Oxotetradecanoyl-[acyl-carrier protein] + H+ + NADPH <-> (R)-3-Hydroxytetradecanoyl-[acyl-carrier protein] + NADP+ in the cytosol. 3-oxoacyl-[acyl-carrier-protein] reductase (n-C14:0) (EC 1.1.1.100), encoded by ERR1204053.contigs.RAST.CDS.1421 or ERR1204053.contigs.RAST.CDS.3440 or ERR1204053.contigs.RAST.CDS.2996 or ERR1204053.contigs.RAST.CDS.2986.
- (R)-3-Hydroxytetradecanoyl-[acyl-carrier protein] -> H2O + trans-Tetradec-2-enoyl-[acyl-carrier protein] in the cytosol. 3-hydroxyacyl-[acyl-carrier-protein] dehydratase (n-C14:0) (EC 4.2.1.59), no gene assigned.
- H+ + NADH + trans-Tetradec-2-enoyl-[acyl-carrier protein] -> Myristoyl-ACP (n-C14:0ACP) + NAD+ in the cytosol. enoyl-[acyl-carrier-protein] reductase (NADH) (n-C14:0) (EC 1.3.1.9), encoded by ERR1204053.contigs.RAST.CDS.2007.
- H+ + Malonyl-[acyl-carrier protein] + Myristoyl-ACP (n-C14:0ACP) -> 3-Oxohexadecanoyl-[acyl-carrier protein] + acyl carrier protein + CO2 in the cytosol. 3-oxoacyl-[acyl-carrier-protein] synthase (n-C16:0) (EC 2.3.1.41), encoded by ((ERR1204053.contigs.RAST.CDS.2667 or ERR1204053.contigs.RAST.CDS.397) and (ERR1204053.contigs.RAST.CDS.2987 or ERR1204053.contigs.RAST.CDS.1913 or ERR1204053.contigs.RAST.CDS.2989)) or ERR1204053.contigs.RAST.CDS.2995.
- 3-Oxohexadecanoyl-[acyl-carrier protein] + H+ + NADPH <-> R-3-hydroxypalmitoyl-[acyl-carrier protein] + NADP+ in the cytosol. 3-oxoacyl-[acyl-carrier-protein] reductase (n-C16:0) (EC 1.1.1.100), encoded by ERR1204053.contigs.RAST.CDS.2996 or ERR1204053.contigs.RAST.CDS.1421 or ERR1204053.contigs.RAST.CDS.3440 or ERR1204053.contigs.RAST.CDS.2986.
- R-3-hydroxypalmitoyl-[acyl-carrier protein] -> H2O + trans-Hexadec-2-enoyl-[acyl-carrier protein] in the cytosol. 3-hydroxyacyl-[acyl-carrier-protein] dehydratase (n-C16:0) (EC 4.2.1.59), no gene assigned.
- H+ + NADH + trans-Hexadec-2-enoyl-[acyl-carrier protein] -> NAD+ + Palmitoyl-ACP (n-C16:0ACP) in the cytosol. enoyl-[acyl-carrier-protein] reductase (NADH) (n-C16:0) (EC 1.3.1.9), encoded by ERR1204053.contigs.RAST.CDS.2007.
- H+ + Malonyl-[acyl-carrier protein] + Palmitoyl-ACP (n-C16:0ACP) -> 3-Oxooctadecanoyl-[acyl-carrier protein] + acyl carrier protein + CO2 in the cytosol. 3-oxoacyl-[acyl-carrier-protein] synthase (n-C18:0) (EC 2.3.1.41), encoded by (ERR1204053.contigs.RAST.CDS.2987 or ERR1204053.contigs.RAST.CDS.1913 or ERR1204053.contigs.RAST.CDS.2989) and (ERR1204053.contigs.RAST.CDS.397 or ERR1204053.contigs.RAST.CDS.2667).
- 3-Oxooctadecanoyl-[acyl-carrier protein] + H+ + NADPH <-> (R)-3-Hydroxyoctadecanoyl-[acyl-carrier protein] + NADP+ in the cytosol. 3-oxoacyl-[acyl-carrier-protein] reductase (n-C18:0) (EC 1.1.1.100), encoded by ERR1204053.contigs.RAST.CDS.2996 or ERR1204053.contigs.RAST.CDS.1421 or ERR1204053.contigs.RAST.CDS.3440 or ERR1204053.contigs.RAST.CDS.2986.
- (R)-3-Hydroxyoctadecanoyl-[acyl-carrier protein] -> H2O + trans-octadec-2-enoyl-[acyl-carrier protein] in the cytosol. 3-hydroxyacyl-[acyl-carrier-protein] dehydratase (n-C18:0) (EC 4.2.1.59), no gene assigned.
- H+ + NADH + trans-octadec-2-enoyl-[acyl-carrier protein] -> NAD+ + Octadecanoyl-ACP (n-C18:0ACP) in the cytosol. enoyl-[acyl-carrier-protein] reductase (NADH) (n-C18:0) (EC 1.3.1.9), encoded by ERR1204053.contigs.RAST.CDS.2007.
- H+ + Malonyl-[acyl-carrier protein] + Octanoyl-ACP (n-C8:0ACP) -> 3-Oxodecanoyl-[acyl-carrier protein] + acyl carrier protein + CO2 in the cytosol. 3-oxoacyl-[acyl-carrier-protein] synthase (n-C10:0) (EC 2.3.1.41), encoded by ((ERR1204053.contigs.RAST.CDS.2987 or ERR1204053.contigs.RAST.CDS.1913 or ERR1204053.contigs.RAST.CDS.2989) and (ERR1204053.contigs.RAST.CDS.2667 or ERR1204053.contigs.RAST.CDS.397)) or ERR1204053.contigs.RAST.CDS.2995.
- 3-Oxodecanoyl-[acyl-carrier protein] + H+ + NADPH <-> (R)-3-Hydroxydecanoyl-[acyl-carrier protein] + NADP+ in the cytosol. 3-oxoacyl-[acyl-carrier-protein] reductase (n-C10:0) (EC 1.1.1.100), encoded by ERR1204053.contigs.RAST.CDS.2986 or ERR1204053.contigs.RAST.CDS.2996 or ERR1204053.contigs.RAST.CDS.3440 or ERR1204053.contigs.RAST.CDS.1421.
- (R)-3-Hydroxydecanoyl-[acyl-carrier protein] -> H2O + trans-Dec-2-enoyl-[acyl-carrier protein] in the cytosol. 3-hydroxyacyl-[acyl-carrier-protein] dehydratase (n-C10:0) (EC 4.2.1.59), no gene assigned.
- H+ + NADH + trans-Dec-2-enoyl-[acyl-carrier protein] -> Decanoyl-ACP (n-C10:0ACP) + NAD+ in the cytosol. enoyl-[acyl-carrier-protein] reductase (NADH) (n-C10:0) (EC 1.3.1.9), encoded by ERR1204053.contigs.RAST.CDS.2007.
- Decanoyl-ACP (n-C10:0ACP) + H+ + Malonyl-[acyl-carrier protein] -> 3-Oxododecanoyl-[acyl-carrier protein] + acyl carrier protein + CO2 in the cytosol. 3-oxoacyl-[acyl-carrier-protein] synthase (n-C12:0) (EC 2.3.1.41), encoded by ((ERR1204053.contigs.RAST.CDS.2989 or ERR1204053.contigs.RAST.CDS.1913 or ERR1204053.contigs.RAST.CDS.2987) and (ERR1204053.contigs.RAST.CDS.2667 or ERR1204053.contigs.RAST.CDS.397)) or ERR1204053.contigs.RAST.CDS.2995.
- 3-Oxododecanoyl-[acyl-carrier protein] + H+ + NADPH <-> (R)-3-Hydroxydodecanoyl-[acyl-carrier protein] + NADP+ in the cytosol. 3-oxoacyl-[acyl-carrier-protein] reductase (n-C12:0) (EC 1.1.1.100), encoded by ERR1204053.contigs.RAST.CDS.3440 or ERR1204053.contigs.RAST.CDS.1421 or ERR1204053.contigs.RAST.CDS.2996 or ERR1204053.contigs.RAST.CDS.2986.
- (R)-3-Hydroxydodecanoyl-[acyl-carrier protein] -> H2O + trans-Dodec-2-enoyl-[acyl-carrier protein] in the cytosol. 3-hydroxyacyl-[acyl-carrier-protein] dehydratase (n-C12:0) (EC 4.2.1.59), no gene assigned.
- H+ + NADH + trans-Dodec-2-enoyl-[acyl-carrier protein] -> Dodecanoyl-ACP (n-C12:0ACP) + NAD+ in the cytosol. enoyl-[acyl-carrier-protein] reductase (NADH) (n-C12:0) (EC 1.3.1.9), encoded by ERR1204053.contigs.RAST.CDS.2007.
- 10-methyl-dodecanoyl-ACP + H+ + Malonyl-[acyl-carrier protein] -> 12-methyl-3-oxo-tetra-decanoyl-ACP + acyl carrier protein + CO2 in the cytosol. 10-methyl-dodecanoyl-ACPmalonyl-[acyl-carrier-protein] C-acyltransferase (decarboxylating) (EC 2.3.1.41), encoded by (ERR1204053.contigs.RAST.CDS.2987 or ERR1204053.contigs.RAST.CDS.2989 or ERR1204053.contigs.RAST.CDS.1913) and (ERR1204053.contigs.RAST.CDS.2667 or ERR1204053.contigs.RAST.CDS.397).
- 12-methyl-3-oxo-tetra-decanoyl-ACP + H+ + NADPH <-> 12-methyl-3-hydroxy-tetra-decanoyl-ACP + NADP+ in the cytosol. 12-methyl-3-oxo-tetra-decanoyl-ACPNADP+ oxidoreductase (EC 1.1.1.100), encoded by ERR1204053.contigs.RAST.CDS.2986 or ERR1204053.contigs.RAST.CDS.2996 or ERR1204053.contigs.RAST.CDS.1421 or ERR1204053.contigs.RAST.CDS.3440.
- 12-methyl-3-hydroxy-tetra-decanoyl-ACP -> 12-methyl-trans-tetra-dec-2-enoyl-ACP + H2O in the cytosol. 12-methyl-3-hydroxy-tetra-decanoyl-ACP hydro-lyase (EC 4.2.1.59), no gene assigned.
- 12-methyl-trans-tetra-dec-2-enoyl-ACP + H+ + NADH -> 12-methyl-tetra-decanoyl-ACP + NAD+ in the cytosol. 12-methyl-trans-tetra-dec-2-enoyl-ACPNAD+ oxidoreductase (A-specific) (EC 1.3.1.9), encoded by ERR1204053.contigs.RAST.CDS.2007.
- 12-methyl-tetra-decanoyl-ACP + H+ + Malonyl-[acyl-carrier protein] -> 14-methyl-3-oxo-hexa-decanoyl-ACP + acyl carrier protein + CO2 in the cytosol. 12-methyl-tetra-decanoyl-ACPmalonyl-[acyl-carrier-protein] C-acyltransferase (decarboxylating) (EC 2.3.1.41), encoded by (ERR1204053.contigs.RAST.CDS.1913 or ERR1204053.contigs.RAST.CDS.2989 or ERR1204053.contigs.RAST.CDS.2987) and (ERR1204053.contigs.RAST.CDS.2667 or ERR1204053.contigs.RAST.CDS.397).
- 14-methyl-3-oxo-hexa-decanoyl-ACP + H+ + NADPH <-> 14-methyl-3-hydroxy-hexa-decanoyl-ACP + NADP+ in the cytosol. 14-methyl-3-oxo-hexa-decanoyl-ACPNADP+ oxidoreductase (EC 1.1.1.100), encoded by ERR1204053.contigs.RAST.CDS.2986 or ERR1204053.contigs.RAST.CDS.2996 or ERR1204053.contigs.RAST.CDS.1421 or ERR1204053.contigs.RAST.CDS.3440.
- 14-methyl-3-hydroxy-hexa-decanoyl-ACP -> 14-methyl-trans-hexa-dec-2-enoyl-ACP + H2O in the cytosol. 14-methyl-3-hydroxy-hexa-decanoyl-ACP hydro-lyase (EC 4.2.1.59), no gene assigned.
- 14-methyl-trans-hexa-dec-2-enoyl-ACP + H+ + NADH -> 14-methyl-hexa-decanoyl-ACP + NAD+ in the cytosol. 14-methyl-trans-hexa-dec-2-enoyl-ACPNAD+ oxidoreductase (A-specific) (EC 1.3.1.9), encoded by ERR1204053.contigs.RAST.CDS.2007.
- 11-methyl-dodecanoyl-ACP + H+ + Malonyl-[acyl-carrier protein] -> 13-methyl-3-oxo-tetra-decanoyl-ACP + acyl carrier protein + CO2 in the cytosol. 11-methyl-dodecanoyl-ACPmalonyl-[acyl-carrier-protein] C-acyltransferase (decarboxylating) (EC 2.3.1.41), encoded by (ERR1204053.contigs.RAST.CDS.397 or ERR1204053.contigs.RAST.CDS.2667) and (ERR1204053.contigs.RAST.CDS.2987 or ERR1204053.contigs.RAST.CDS.1913 or ERR1204053.contigs.RAST.CDS.2989).
- 13-methyl-3-oxo-tetra-decanoyl-ACP + H+ + NADPH <-> 13-methyl-3-hydroxy-tetra-decanoyl-ACP + NADP+ in the cytosol. 13-methyl-3-oxo-tetra-decanoyl-ACPNADP+ oxidoreductase (EC 1.1.1.100), encoded by ERR1204053.contigs.RAST.CDS.2996 or ERR1204053.contigs.RAST.CDS.3440 or ERR1204053.contigs.RAST.CDS.1421 or ERR1204053.contigs.RAST.CDS.2986.
- 13-methyl-3-hydroxy-tetra-decanoyl-ACP -> 13-methyl-trans-tetra-dec-2-enoyl-ACP + H2O in the cytosol. 13-methyl-3-hydroxy-tetra-decanoyl-ACP hydro-lyase (EC 4.2.1.59), no gene assigned.
- 13-methyl-trans-tetra-dec-2-enoyl-ACP + H+ + NADH -> 13-methyl-tetra-decanoyl-ACP + NAD+ in the cytosol. 13-methyl-trans-tetra-dec-2-enoyl-ACPNAD+ oxidoreductase (A-specific) (EC 1.3.1.9), encoded by ERR1204053.contigs.RAST.CDS.2007.
- 13-methyl-tetra-decanoyl-ACP + H+ + Malonyl-[acyl-carrier protein] -> 15-methyl-3-oxo-hexa-decanoyl-ACP + acyl carrier protein + CO2 in the cytosol. 13-methyl-tetra-decanoyl-ACPmalonyl-[acyl-carrier-protein] C-acyltransferase (decarboxylating) (EC 2.3.1.41), encoded by (ERR1204053.contigs.RAST.CDS.2987 or ERR1204053.contigs.RAST.CDS.2989 or ERR1204053.contigs.RAST.CDS.1913) and (ERR1204053.contigs.RAST.CDS.2667 or ERR1204053.contigs.RAST.CDS.397).
- 15-methyl-3-oxo-hexa-decanoyl-ACP + H+ + NADPH <-> 15-methyl-3-hydroxy-hexa-decanoyl-ACP + NADP+ in the cytosol. 15-methyl-3-oxo-hexa-decanoyl-ACPNADP+ oxidoreductase (EC 1.1.1.100), encoded by ERR1204053.contigs.RAST.CDS.2986 or ERR1204053.contigs.RAST.CDS.2996 or ERR1204053.contigs.RAST.CDS.1421 or ERR1204053.contigs.RAST.CDS.3440.
- 15-methyl-3-hydroxy-hexa-decanoyl-ACP -> 15-methyl-trans-hexa-dec-2-enoyl-ACP + H2O in the cytosol. 15-methyl-3-hydroxy-hexa-decanoyl-ACP hydro-lyase (EC 4.2.1.59), no gene assigned.
- 15-methyl-trans-hexa-dec-2-enoyl-ACP + H+ + NADH -> 15-methyl-hexa-decanoyl-ACP + NAD+ in the cytosol. 15-methyl-trans-hexa-dec-2-enoyl-ACPNAD+ oxidoreductase (A-specific) (EC 1.3.1.9), encoded by ERR1204053.contigs.RAST.CDS.2007.
- 12-methyl-tridecanoyl-ACP + H+ + Malonyl-[acyl-carrier protein] -> 14-methyl-3-oxo-pentadecanoyl-ACP + acyl carrier protein + CO2 in the cytosol. 12-methyl-tridecanoyl-ACPmalonyl-[acyl-carrier-protein] C-acyltransferase (decarboxylating) (EC 2.3.1.41), encoded by (ERR1204053.contigs.RAST.CDS.1913 or ERR1204053.contigs.RAST.CDS.2989 or ERR1204053.contigs.RAST.CDS.2987) and (ERR1204053.contigs.RAST.CDS.397 or ERR1204053.contigs.RAST.CDS.2667).
- 14-methyl-3-oxo-pentadecanoyl-ACP + H+ + NADPH <-> 14-methyl-3-hydroxy-pentadecanoyl-ACP + NADP+ in the cytosol. 14-methyl-3-oxo-pentadecanoyl-ACPNADP+ oxidoreductase (EC 1.1.1.100), encoded by ERR1204053.contigs.RAST.CDS.2986 or ERR1204053.contigs.RAST.CDS.1421 or ERR1204053.contigs.RAST.CDS.3440 or ERR1204053.contigs.RAST.CDS.2996.
- 2-methylpropionyl-ACP,isobutyryl-ACP + H+ + Malonyl-[acyl-carrier protein] -> 4-methyl-3-oxo-pentanoyl-ACP + acyl carrier protein + CO2 in the cytosol. 2-methylpropionyl-ACPmalonyl-[acyl-carrier-protein] C-acyltransferase (decarboxylating) (EC 2.3.1.41), encoded by (ERR1204053.contigs.RAST.CDS.397 or ERR1204053.contigs.RAST.CDS.2667) and (ERR1204053.contigs.RAST.CDS.2987 or ERR1204053.contigs.RAST.CDS.2989 or ERR1204053.contigs.RAST.CDS.1913).
- 4-methyl-3-oxo-pentanoyl-ACP + H+ + NADPH <-> 4-methyl-3-hydroxy-pentanoyl-ACP + NADP+ in the cytosol. 4-methyl-3-oxo-pentanoyl-ACPNADP+ oxidoreductase (EC 1.1.1.100), encoded by ERR1204053.contigs.RAST.CDS.2986 or ERR1204053.contigs.RAST.CDS.1421 or ERR1204053.contigs.RAST.CDS.3440 or ERR1204053.contigs.RAST.CDS.2996.
- 3-methylbutanoyl-ACP,isovaleryl-ACP + H+ + Malonyl-[acyl-carrier protein] -> 5-methyl-3-oxo-hexanoyl-ACP + acyl carrier protein + CO2 in the cytosol. 3-methylbutanoyl-ACPmalonyl-[acyl-carrier-protein] C-acyltransferase (decarboxylating) (EC 2.3.1.41), encoded by (ERR1204053.contigs.RAST.CDS.2667 or ERR1204053.contigs.RAST.CDS.397) and (ERR1204053.contigs.RAST.CDS.2989 or ERR1204053.contigs.RAST.CDS.1913 or ERR1204053.contigs.RAST.CDS.2987).
- 5-methyl-3-oxo-hexanoyl-ACP + H+ + NADPH <-> 5-methyl-3-hydroxy-hexanoyl-ACP + NADP+ in the cytosol. 5-methyl-3-oxo-hexanoyl-ACPNADP+ oxidoreductase (EC 1.1.1.100), encoded by ERR1204053.contigs.RAST.CDS.2986 or ERR1204053.contigs.RAST.CDS.3440 or ERR1204053.contigs.RAST.CDS.1421 or ERR1204053.contigs.RAST.CDS.2996.
- 5-methyl-3-hydroxy-hexanoyl-ACP -> 5-methyl-trans-hex-2-enoyl-ACP + H2O in the cytosol. 5-methyl-3-hydroxy-hexanoyl-ACP hydro-lyase (EC 4.2.1.59), no gene assigned.
- 5-methyl-trans-hex-2-enoyl-ACP + H+ + NADH -> 5-methyl-hexanoyl-ACP + NAD+ in the cytosol. 5-methyl-trans-hex-2-enoyl-ACPNAD+ oxidoreductase (A-specific) (EC 1.3.1.9), encoded by ERR1204053.contigs.RAST.CDS.2007.
- 5-methyl-hexanoyl-ACP + H+ + Malonyl-[acyl-carrier protein] -> 7-methyl-3-oxo-octanoyl-ACP + acyl carrier protein + CO2 in the cytosol. 5-methyl-hexanoyl-ACPmalonyl-[acyl-carrier-protein] C-acyltransferase (decarboxylating) (EC 2.3.1.41), encoded by (ERR1204053.contigs.RAST.CDS.2667 or ERR1204053.contigs.RAST.CDS.397) and (ERR1204053.contigs.RAST.CDS.2987 or ERR1204053.contigs.RAST.CDS.1913 or ERR1204053.contigs.RAST.CDS.2989).
- 7-methyl-3-oxo-octanoyl-ACP + H+ + NADPH <-> 7-methyl-3-hydroxy-octanoyl-ACP + NADP+ in the cytosol. 7-methyl-3-oxo-octanoyl-ACPNADP+ oxidoreductase (EC 1.1.1.100), encoded by ERR1204053.contigs.RAST.CDS.2986 or ERR1204053.contigs.RAST.CDS.1421 or ERR1204053.contigs.RAST.CDS.3440 or ERR1204053.contigs.RAST.CDS.2996.
- 7-methyl-3-hydroxy-octanoyl-ACP -> 7-methyl-trans-oct-2-enoyl-ACP + H2O in the cytosol. 7-methyl-3-hydroxy-octanoyl-ACP hydro-lyase (EC 4.2.1.59), no gene assigned.
- 7-methyl-trans-oct-2-enoyl-ACP + H+ + NADH -> 7-methyl-octanoyl-ACP + NAD+ in the cytosol. 7-methyl-trans-oct-2-enoyl-ACPNAD+ oxidoreductase (A-specific) (EC 1.3.1.9), encoded by ERR1204053.contigs.RAST.CDS.2007.
- 7-methyl-octanoyl-ACP + H+ + Malonyl-[acyl-carrier protein] -> 9-methyl-3-oxo-decanoyl-ACP + acyl carrier protein + CO2 in the cytosol. 7-methyl-octanoyl-ACPmalonyl-[acyl-carrier-protein] C-acyltransferase (decarboxylating) (EC 2.3.1.41), encoded by (ERR1204053.contigs.RAST.CDS.2667 or ERR1204053.contigs.RAST.CDS.397) and (ERR1204053.contigs.RAST.CDS.1913 or ERR1204053.contigs.RAST.CDS.2989 or ERR1204053.contigs.RAST.CDS.2987).
- 9-methyl-3-oxo-decanoyl-ACP + H+ + NADPH <-> 9-methyl-3-hydroxy-decanoyl-ACP + NADP+ in the cytosol. 9-methyl-3-oxo-decanoyl-ACPNADP+ oxidoreductase (EC 1.1.1.100), encoded by ERR1204053.contigs.RAST.CDS.2996 or ERR1204053.contigs.RAST.CDS.1421 or ERR1204053.contigs.RAST.CDS.3440 or ERR1204053.contigs.RAST.CDS.2986.
- 9-methyl-3-hydroxy-decanoyl-ACP -> 9-methyl-trans-dec-2-enoyl-ACP + H2O in the cytosol. 9-methyl-3-hydroxy-decanoyl-ACP hydro-lyase (EC 4.2.1.59), no gene assigned.
- 9-methyl-trans-dec-2-enoyl-ACP + H+ + NADH -> 9-methyl-decanoyl-ACP + NAD+ in the cytosol. 9-methyl-trans-dec-2-enoyl-ACPNAD+ oxidoreductase (A-specific) (EC 1.3.1.9), encoded by ERR1204053.contigs.RAST.CDS.2007.
- 9-methyl-decanoyl-ACP + H+ + Malonyl-[acyl-carrier protein] -> 11-methyl-3-oxo-dodecanoyl-ACP + acyl carrier protein + CO2 in the cytosol. 9-methyl-decanoyl-ACPmalonyl-[acyl-carrier-protein] C-acyltransferase (decarboxylating) (EC 2.3.1.41), encoded by (ERR1204053.contigs.RAST.CDS.2989 or ERR1204053.contigs.RAST.CDS.1913 or ERR1204053.contigs.RAST.CDS.2987) and (ERR1204053.contigs.RAST.CDS.2667 or ERR1204053.contigs.RAST.CDS.397).
- 11-methyl-3-oxo-dodecanoyl-ACP + H+ + NADPH <-> 11-methyl-3-hydroxy-dodecanoyl-ACP + NADP+ in the cytosol. 11-methyl-3-oxo-dodecanoyl-ACPNADP+ oxidoreductase (EC 1.1.1.100), encoded by ERR1204053.contigs.RAST.CDS.2996 or ERR1204053.contigs.RAST.CDS.3440 or ERR1204053.contigs.RAST.CDS.1421 or ERR1204053.contigs.RAST.CDS.2986.
- 11-methyl-3-hydroxy-dodecanoyl-ACP -> 11-methyl-trans-dodec-2-enoyl-ACP + H2O in the cytosol. 11-methyl-3-hydroxy-dodecanoyl-ACP hydro-lyase (EC 4.2.1.59), no gene assigned.
- 11-methyl-trans-dodec-2-enoyl-ACP + H+ + NADH -> 11-methyl-dodecanoyl-ACP + NAD+ in the cytosol. 11-methyl-trans-dodec-2-enoyl-ACPNAD+ oxidoreductase (A-specific) (EC 1.3.1.9), encoded by ERR1204053.contigs.RAST.CDS.2007.
- 2-methylbutanoyl-ACP,2-methylbutyryl-ACP + H+ + Malonyl-[acyl-carrier protein] -> 4-methyl-3-oxo-hexanoyl-ACP + acyl carrier protein + CO2 in the cytosol. 4-methyl-3-oxo-hexanoyl-ACPmalonyl-[acyl-carrier-protein] C-acyltransferase (decarboxylating) (EC 2.3.1.41), encoded by (ERR1204053.contigs.RAST.CDS.397 or ERR1204053.contigs.RAST.CDS.2667) and (ERR1204053.contigs.RAST.CDS.2987 or ERR1204053.contigs.RAST.CDS.1913 or ERR1204053.contigs.RAST.CDS.2989).
- 4-methyl-3-oxo-hexanoyl-ACP + H+ + NADPH <-> 4-methyl-3-hydroxy-hexanoyl-ACP + NADP+ in the cytosol. 4-methyl-3-oxo-hexanoyl-ACPNADP+ oxidoreductase (EC 1.1.1.100), encoded by ERR1204053.contigs.RAST.CDS.2986 or ERR1204053.contigs.RAST.CDS.3440 or ERR1204053.contigs.RAST.CDS.1421 or ERR1204053.contigs.RAST.CDS.2996.
- 4-methyl-3-hydroxy-hexanoyl-ACP -> 4-methyl-trans-hex-2-enoyl-ACP + H2O in the cytosol. 4-methyl-3-hydroxy-hexanoyl-ACP hydro-lyase (EC 4.2.1.59), no gene assigned.
- 4-methyl-trans-hex-2-enoyl-ACP + H+ + NADH -> 4-methyl-hexanoyl-ACP + NAD+ in the cytosol. 4-methyl-trans-hex-2-enoyl-ACPNAD+ oxidoreductase (A-specific) (EC 1.3.1.9), encoded by ERR1204053.contigs.RAST.CDS.2007.
- 4-methyl-hexanoyl-ACP + H+ + Malonyl-[acyl-carrier protein] -> 6-methyl-3-oxo-octanoyl-ACP + acyl carrier protein + CO2 in the cytosol. 4-methyl-hexanoyl-ACPmalonyl-[acyl-carrier-protein] C-acyltransferase (decarboxylating) (EC 2.3.1.41), encoded by (ERR1204053.contigs.RAST.CDS.2987 or ERR1204053.contigs.RAST.CDS.2989 or ERR1204053.contigs.RAST.CDS.1913) and (ERR1204053.contigs.RAST.CDS.2667 or ERR1204053.contigs.RAST.CDS.397).
- 6-methyl-3-oxo-octanoyl-ACP + H+ + NADPH <-> 6-methyl-3-hydroxy-octanoyl-ACP + NADP+ in the cytosol. 6-methyl-3-oxo-octanoyl-ACPNADP+ oxidoreductase (EC 1.1.1.100), encoded by ERR1204053.contigs.RAST.CDS.2986 or ERR1204053.contigs.RAST.CDS.2996 or ERR1204053.contigs.RAST.CDS.3440 or ERR1204053.contigs.RAST.CDS.1421.
- 6-methyl-3-hydroxy-octanoyl-ACP -> 6-methyl-trans-oct-2-enoyl-ACP + H2O in the cytosol. 6-methyl-3-hydroxy-octanoyl-ACP hydro-lyase (EC 4.2.1.59), no gene assigned.
- 6-methyl-trans-oct-2-enoyl-ACP + H+ + NADH -> 6-methyl-octanoyl-ACP + NAD+ in the cytosol. 6-methyl-trans-oct-2-enoyl-ACPNAD+ oxidoreductase (A-specific) (EC 1.3.1.9), encoded by ERR1204053.contigs.RAST.CDS.2007.
- 6-methyl-octanoyl-ACP + H+ + Malonyl-[acyl-carrier protein] -> 8-methyl-3-oxo-decanoyl-ACP + acyl carrier protein + CO2 in the cytosol. 6-methyl-octanoyl-ACPmalonyl-[acyl-carrier-protein] C-acyltransferase (decarboxylating) (EC 2.3.1.41), encoded by (ERR1204053.contigs.RAST.CDS.397 or ERR1204053.contigs.RAST.CDS.2667) and (ERR1204053.contigs.RAST.CDS.1913 or ERR1204053.contigs.RAST.CDS.2989 or ERR1204053.contigs.RAST.CDS.2987).
- 8-methyl-3-oxo-decanoyl-ACP + H+ + NADPH <-> 8-methyl-3-hydroxy-decanoyl-ACP + NADP+ in the cytosol. 8-methyl-3-oxo-decanoyl-ACPNADP+ oxidoreductase (EC 1.1.1.100), encoded by ERR1204053.contigs.RAST.CDS.1421 or ERR1204053.contigs.RAST.CDS.3440 or ERR1204053.contigs.RAST.CDS.2996 or ERR1204053.contigs.RAST.CDS.2986.
- 8-methyl-3-hydroxy-decanoyl-ACP -> 8-methyl-trans-dec-2-enoyl-ACP + H2O in the cytosol. 8-methyl-3-hydroxy-decanoyl-ACP hydro-lyase (EC 4.2.1.59), no gene assigned.
- 8-methyl-trans-dec-2-enoyl-ACP + H+ + NADH -> 8-methyl-decanoyl-ACP + NAD+ in the cytosol. 8-methyl-trans-dec-2-enoyl-ACPNAD+ oxidoreductase (A-specific) (EC 1.3.1.9), encoded by ERR1204053.contigs.RAST.CDS.2007.
- 8-methyl-decanoyl-ACP + H+ + Malonyl-[acyl-carrier protein] -> 10-methyl-3-oxo-dodecanoyl-ACP + acyl carrier protein + CO2 in the cytosol. 8-methyl-decanoyl-ACPmalonyl-[acyl-carrier-protein] C-acyltransferase (decarboxylating) (EC 2.3.1.41), encoded by (ERR1204053.contigs.RAST.CDS.2667 or ERR1204053.contigs.RAST.CDS.397) and (ERR1204053.contigs.RAST.CDS.1913 or ERR1204053.contigs.RAST.CDS.2989 or ERR1204053.contigs.RAST.CDS.2987).
- 10-methyl-3-oxo-dodecanoyl-ACP + H+ + NADPH <-> 10-methyl-3-hydroxy-dodecanoyl-ACP + NADP+ in the cytosol. 10-methyl-3-oxo-dodecanoyl-ACPNADP+ oxidoreductase (EC 1.1.1.100), encoded by ERR1204053.contigs.RAST.CDS.1421 or ERR1204053.contigs.RAST.CDS.3440 or ERR1204053.contigs.RAST.CDS.2996 or ERR1204053.contigs.RAST.CDS.2986.
- 10-methyl-3-hydroxy-dodecanoyl-ACP -> 10-methyl-trans-dodec-2-enoyl-ACP + H2O in the cytosol. 10-methyl-3-hydroxy-dodecanoyl-ACP hydro-lyase (EC 4.2.1.59), no gene assigned.
- 10-methyl-trans-dodec-2-enoyl-ACP + H+ + NADH -> 10-methyl-dodecanoyl-ACP + NAD+ in the cytosol. 10-methyl-trans-dodec-2-enoyl-ACPNAD+ oxidoreductase (A-specific) (EC 1.3.1.9), encoded by ERR1204053.contigs.RAST.CDS.2007.
- 4-methyl-pentanoyl-ACP + H+ + Malonyl-[acyl-carrier protein] -> 6-methyl-3-oxo-heptanoyl-ACP + acyl carrier protein + CO2 in the cytosol. 4-methyl-pentanoyl-ACPmalonyl-[acyl-carrier-protein] C-acyltransferase (decarboxylating) (EC 2.3.1.41), encoded by (ERR1204053.contigs.RAST.CDS.397 or ERR1204053.contigs.RAST.CDS.2667) and (ERR1204053.contigs.RAST.CDS.2987 or ERR1204053.contigs.RAST.CDS.2989 or ERR1204053.contigs.RAST.CDS.1913).
- 6-methyl-3-oxo-heptanoyl-ACP + H+ + NADPH <-> 6-methyl-3-hydroxy-heptanoyl-ACP + NADP+ in the cytosol. 6-methyl-3-oxo-heptanoyl-ACPNADP+ oxidoreductase (EC 1.1.1.100), encoded by ERR1204053.contigs.RAST.CDS.1421 or ERR1204053.contigs.RAST.CDS.3440 or ERR1204053.contigs.RAST.CDS.2996 or ERR1204053.contigs.RAST.CDS.2986.
- Butyryl-ACP (n-C4:0ACP) + H+ + Malonyl-[acyl-carrier protein] -> 3-Oxohexanoyl-[acyl-carrier protein] + acyl carrier protein + CO2 in the cytosol. 3-oxoacyl-[acyl-carrier-protein] synthase (n-C6:0) (EC 2.3.1.41), encoded by ((ERR1204053.contigs.RAST.CDS.2667 or ERR1204053.contigs.RAST.CDS.397) and (ERR1204053.contigs.RAST.CDS.2989 or ERR1204053.contigs.RAST.CDS.1913 or ERR1204053.contigs.RAST.CDS.2987)) or ERR1204053.contigs.RAST.CDS.2995.
- 3-Oxohexanoyl-[acyl-carrier protein] + H+ + NADPH <-> (R)-3-Hydroxyhexanoyl-[acyl-carrier protein] + NADP+ in the cytosol. 3-oxoacyl-[acyl-carrier-protein] reductase (n-C6:0) (EC 1.1.1.100), encoded by ERR1204053.contigs.RAST.CDS.3440 or ERR1204053.contigs.RAST.CDS.1421 or ERR1204053.contigs.RAST.CDS.2996 or ERR1204053.contigs.RAST.CDS.2986.
- (R)-3-Hydroxyhexanoyl-[acyl-carrier protein] -> H2O + trans-Hex-2-enoyl-[acyl-carrier protein] in the cytosol. 3-hydroxyacyl-[acyl-carrier-protein] dehydratase (n-C6:0) (EC 4.2.1.59), no gene assigned.
- H+ + NADH + trans-Hex-2-enoyl-[acyl-carrier protein] -> Hexanoyl-ACP (n-C6:0ACP) + NAD+ in the cytosol. enoyl-[acyl-carrier-protein] reductase (NADH) (n-C6:0) (EC 1.3.1.9), encoded by ERR1204053.contigs.RAST.CDS.2007.
- H+ + Hexanoyl-ACP (n-C6:0ACP) + Malonyl-[acyl-carrier protein] -> 3-Oxooctanoyl-[acyl-carrier protein] + acyl carrier protein + CO2 in the cytosol. 3-oxoacyl-[acyl-carrier-protein] synthase (n-C8:0) (EC 2.3.1.41), encoded by ((ERR1204053.contigs.RAST.CDS.2667 or ERR1204053.contigs.RAST.CDS.397) and (ERR1204053.contigs.RAST.CDS.2987 or ERR1204053.contigs.RAST.CDS.2989 or ERR1204053.contigs.RAST.CDS.1913)) or ERR1204053.contigs.RAST.CDS.2995.
- 3-Oxooctanoyl-[acyl-carrier protein] + H+ + NADPH <-> (R)-3-Hydroxyoctanoyl-[acyl-carrier protein] + NADP+ in the cytosol. 3-oxoacyl-[acyl-carrier-protein] reductase (n-C8:0) (EC 1.1.1.100), encoded by ERR1204053.contigs.RAST.CDS.1421 or ERR1204053.contigs.RAST.CDS.3440 or ERR1204053.contigs.RAST.CDS.2996 or ERR1204053.contigs.RAST.CDS.2986.
- (R)-3-Hydroxyoctanoyl-[acyl-carrier protein] -> H2O + trans-Oct-2-enoyl-[acyl-carrier protein] in the cytosol. 3-hydroxyacyl-[acyl-carrier-protein] dehydratase (n-C8:0) (EC 4.2.1.59), no gene assigned.
- H+ + NADH + trans-Oct-2-enoyl-[acyl-carrier protein] -> NAD+ + Octanoyl-ACP (n-C8:0ACP) in the cytosol. enoyl-[acyl-carrier-protein] reductase (NADH) (n-C8:0) (EC 1.3.1.9), encoded by ERR1204053.contigs.RAST.CDS.2007.
- 6-methyl-heptanoyl-ACP + H+ + Malonyl-[acyl-carrier protein] -> 8-methyl-3-oxo-nonanoyl-ACP + acyl carrier protein + CO2 in the cytosol. 6-methyl-heptanoyl-ACPmalonyl-[acyl-carrier-protein] C-acyltransferase (decarboxylating) (EC 2.3.1.41), encoded by (ERR1204053.contigs.RAST.CDS.2987 or ERR1204053.contigs.RAST.CDS.2989 or ERR1204053.contigs.RAST.CDS.1913) and (ERR1204053.contigs.RAST.CDS.2667 or ERR1204053.contigs.RAST.CDS.397).
- 8-methyl-3-oxo-nonanoyl-ACP + H+ + NADPH <-> 8-methyl-3-hydroxy-nonanoyl-ACP + NADP+ in the cytosol. 8-methyl-3-oxo-nonanoyl-ACPNADP+ oxidoreductase (EC 1.1.1.100), encoded by ERR1204053.contigs.RAST.CDS.2986 or ERR1204053.contigs.RAST.CDS.3440 or ERR1204053.contigs.RAST.CDS.1421 or ERR1204053.contigs.RAST.CDS.2996.
- 8-methyl-nonanoyl-ACP + H+ + Malonyl-[acyl-carrier protein] -> 10-methyl-3-oxo-undecanoyl-ACP + acyl carrier protein + CO2 in the cytosol. 8-methyl-nonanoyl-ACPmalonyl-[acyl-carrier-protein] C-acyltransferase (decarboxylating) (EC 2.3.1.41), encoded by (ERR1204053.contigs.RAST.CDS.397 or ERR1204053.contigs.RAST.CDS.2667) and (ERR1204053.contigs.RAST.CDS.1913 or ERR1204053.contigs.RAST.CDS.2989 or ERR1204053.contigs.RAST.CDS.2987).
- 10-methyl-3-oxo-undecanoyl-ACP + H+ + NADPH <-> 10-methyl-3-hydroxy-undecanoyl-ACP + NADP+ in the cytosol. 10-methyl-3-oxo-undecanoyl-ACPNADP+ oxidoreductase (EC 1.1.1.100), encoded by ERR1204053.contigs.RAST.CDS.1421 or ERR1204053.contigs.RAST.CDS.3440 or ERR1204053.contigs.RAST.CDS.2996 or ERR1204053.contigs.RAST.CDS.2986.
- Acetyl-ACP + H+ + Malonyl-[acyl-carrier protein] -> acyl carrier protein + Acetoacetyl-ACP + CO2 in the cytosol. beta-ketoacyl-ACP synthase (EC 2.3.1.41), encoded by ((ERR1204053.contigs.RAST.CDS.2667 or ERR1204053.contigs.RAST.CDS.397) and (ERR1204053.contigs.RAST.CDS.2989 or ERR1204053.contigs.RAST.CDS.1913 or ERR1204053.contigs.RAST.CDS.2987)) or ERR1204053.contigs.RAST.CDS.2995.
- Acetoacetyl-ACP + H+ + NADPH <-> (3R)-3-Hydroxyacyl-[acyl-carrier protein] + NADP+ in the cytosol. 3-oxoacyl-[acyl-carrier-protein] reductase (n-C4:0) (EC 1.1.1.100), encoded by ERR1204053.contigs.RAST.CDS.2986 or ERR1204053.contigs.RAST.CDS.2996 or ERR1204053.contigs.RAST.CDS.3440 or ERR1204053.contigs.RAST.CDS.1421.
- (3R)-3-Hydroxyacyl-[acyl-carrier protein] -> But-2-enoyl-[acyl-carrier protein] + H2O in the cytosol. 3-hydroxyacyl-[acyl-carrier-protein] dehydratase (n-C4:0) (EC 4.2.1.59), no gene assigned.
- But-2-enoyl-[acyl-carrier protein] + H+ + NADH -> Butyryl-ACP (n-C4:0ACP) + NAD+ in the cytosol. enoyl-[acyl-carrier-protein] reductase (NADH) (n-C4:0) (EC 1.3.1.9), encoded by ERR1204053.contigs.RAST.CDS.2007.
- 12-methyl-trans-tridec-2-enoyl-ACP + H+ + NADH -> 12-methyl-tridecanoyl-ACP + NAD+ in the cytosol. 12-methyl-trans-tridec-2-enoyl-ACPNAD+ oxidoreductase (A-specific) (EC 1.3.1.9), encoded by ERR1204053.contigs.RAST.CDS.2007.
- 14-methyl-trans-pentadec-2-enoyl-ACP + H+ + NADH -> 14-methyl-pentadecanoyl-ACP + NAD+ in the cytosol. 14-methyl-trans-pentadec-2-enoyl-ACPNAD+ oxidoreductase (A-specific) (EC 1.3.1.9), encoded by ERR1204053.contigs.RAST.CDS.2007.
- 4-methyl-trans-pent-2-enoyl-ACP + H+ + NADH -> 4-methyl-pentanoyl-ACP + NAD+ in the cytosol. 4-methyl-trans-pent-2-enoyl-ACPNAD+ oxidoreductase (A-specific) (EC 1.3.1.9), encoded by ERR1204053.contigs.RAST.CDS.2007.
- 6-methyl-trans-hept-2-enoyl-ACP + H+ + NADH -> 6-methyl-heptanoyl-ACP + NAD+ in the cytosol. 6-methyl-trans-hept-2-enoyl-ACPNAD+ oxidoreductase (A-specific) (EC 1.3.1.9), encoded by ERR1204053.contigs.RAST.CDS.2007.
- 8-methyl-trans-non-2-enoyl-ACP + H+ + NADH -> 8-methyl-nonanoyl-ACP + NAD+ in the cytosol. 8-methyl-trans-non-2-enoyl-ACPNAD+ oxidoreductase (A-specific) (EC 1.3.1.9), encoded by ERR1204053.contigs.RAST.CDS.2007.
- ATP + CoA + tetradecanoate (n-C14:0) -> AMP + Diphosphate + Tetradecanoyl-CoA (n-C14:0CoA) in the cytosol. Fatty-Acid- Coenzyme A Ligase (Tetradecanoate) (EC 6.2.1.3), encoded by ERR1204053.contigs.RAST.CDS.2207 or ERR1204053.contigs.RAST.CDS.4999 or ERR1204053.contigs.RAST.CDS.2545 or ERR1204053.contigs.RAST.CDS.4148 or ERR1204053.contigs.RAST.CDS.3120.
- ATP + CoA + Hexadecanoate (n-C16:0) -> AMP + Palmitoyl-CoA (n-C16:0CoA) + Diphosphate in the cytosol. C160 Fatty Acid Activation (EC 6.2.1.3), encoded by ERR1204053.contigs.RAST.CDS.3120 or ERR1204053.contigs.RAST.CDS.4148 or ERR1204053.contigs.RAST.CDS.4999 or ERR1204053.contigs.RAST.CDS.2545 or ERR1204053.contigs.RAST.CDS.2207.
- ATP + CoA + Hexadecenoate (n-C16:1) <-> AMP + Hexadecenoyl-CoA (n-C16:1CoA) + Diphosphate in the cytosol. Fatty-Acid- Coenzyme A Ligase (Hexadecenoate), encoded by ERR1204053.contigs.RAST.CDS.3120 or ERR1204053.contigs.RAST.CDS.4999 or ERR1204053.contigs.RAST.CDS.2545 or ERR1204053.contigs.RAST.CDS.2207 or ERR1204053.contigs.RAST.CDS.4148.
- ATP + CoA + octadecanoate (n-C18:0) -> AMP + Diphosphate + Stearoyl-CoA (n-C18:0CoA) in the cytosol. C180 Fatty Acid Activation (EC 6.2.1.3), encoded by ERR1204053.contigs.RAST.CDS.3120 or ERR1204053.contigs.RAST.CDS.4148 or ERR1204053.contigs.RAST.CDS.2545 or ERR1204053.contigs.RAST.CDS.4999 or ERR1204053.contigs.RAST.CDS.2207.
- ATP + CoA + octadecenoate (n-C18:1) -> AMP + Octadecenoyl-CoA (n-C18:1CoA) + Diphosphate in the cytosol. C181 Fatty Acid Activation (EC 6.2.1.3), encoded by ERR1204053.contigs.RAST.CDS.3120 or ERR1204053.contigs.RAST.CDS.4148 or ERR1204053.contigs.RAST.CDS.4999 or ERR1204053.contigs.RAST.CDS.2207 or ERR1204053.contigs.RAST.CDS.2545.
- ATP + CoA + Fatty acid (Anteiso-C15:0) <-> fa4coa,Anteiso-C15:0 CoA Anteisopentadecanoyl-CoA + AMP + Diphosphate in the cytosol. fatty-acid--CoA ligase (ANTEISO15) (EC 6.2.1.3), encoded by ERR1204053.contigs.RAST.CDS.3120 or ERR1204053.contigs.RAST.CDS.4148 or ERR1204053.contigs.RAST.CDS.2545 or ERR1204053.contigs.RAST.CDS.4999 or ERR1204053.contigs.RAST.CDS.2207.
- ATP + CoA + Fatty acid (Anteiso-C17:0) <-> fa12coa,Anteiso-C17:0 CoA Anteisoheptadecanoyl-CoA + AMP + Diphosphate in the cytosol. fatty-acid--CoA ligase (ANTEISO17) (EC 6.2.1.3), encoded by ERR1204053.contigs.RAST.CDS.3120 or ERR1204053.contigs.RAST.CDS.4999 or ERR1204053.contigs.RAST.CDS.2545 or ERR1204053.contigs.RAST.CDS.2207 or ERR1204053.contigs.RAST.CDS.4148.
- ATP + CoA + Fatty acid (Iso-C14:0) <-> AMP + fa1coa,Iso-C14:0 CoA Isotetradecanoyl-CoA + Diphosphate in the cytosol. fatty-acid--CoA ligase (ISO14) (EC 6.2.1.3), encoded by ERR1204053.contigs.RAST.CDS.4999 or ERR1204053.contigs.RAST.CDS.2207 or ERR1204053.contigs.RAST.CDS.2545 or ERR1204053.contigs.RAST.CDS.4148 or ERR1204053.contigs.RAST.CDS.3120.
- ATP + CoA + Fatty acid (Iso-C15:0) <-> AMP + fa3coa,Iso-C15:0 CoA Isopentadecanoyl-CoA + Diphosphate in the cytosol. fatty-acid--CoA ligase (ISO15) (EC 6.2.1.3), encoded by ERR1204053.contigs.RAST.CDS.2545 or ERR1204053.contigs.RAST.CDS.4999 or ERR1204053.contigs.RAST.CDS.2207 or ERR1204053.contigs.RAST.CDS.4148 or ERR1204053.contigs.RAST.CDS.3120.
- ATP + CoA + Fatty acid (iso-C16:0) <-> AMP + fa6coa,Iso-C16:0 CoA Isohexadecanoyl-CoA + Diphosphate in the cytosol. fatty-acid--CoA ligase (ISO16) (EC 6.2.1.3), encoded by ERR1204053.contigs.RAST.CDS.3120 or ERR1204053.contigs.RAST.CDS.4148 or ERR1204053.contigs.RAST.CDS.2545 or ERR1204053.contigs.RAST.CDS.4999 or ERR1204053.contigs.RAST.CDS.2207.
- ATP + CoA + Fatty acid (Iso-C17:0) <-> AMP + fa11coa, Iso-C17:0 CoA Isoheptadecanoyl-CoA + Diphosphate in the cytosol. fatty-acid--CoA ligase (ISO17) (EC 6.2.1.3), encoded by ERR1204053.contigs.RAST.CDS.4148 or ERR1204053.contigs.RAST.CDS.2207 or ERR1204053.contigs.RAST.CDS.4999 or ERR1204053.contigs.RAST.CDS.2545 or ERR1204053.contigs.RAST.CDS.3120.